Phosphatidylglycerol biosynthesis in Rahnella aquatilis CIP 78.65 = ATCC 33071

Class: Phospholipid metabolism. Proteins placed by automatic annotation (unreviewed entries).

Sub-pathway: phosphatidylglycerol from CDP-diacylglycerol
Step 1 of 2: CDP-diacylglycerol--glycerol-3-phosphate 1-phosphatidyltransferase (EC 2.7.8.5). Genes: pgsA (Rahaq2_3031, H2IUZ6)
  a CDP-1,2-diacyl-sn-glycerol + sn-glycerol 3-phosphate = a 1,2-diacyl-sn-glycero-3-phospho-(1'-sn-glycero-3'-phosphate) + CMP + H(+) [RHEA:12593]
Step 2 of 2: phosphatidylglycerophosphatase (EC 3.1.3.27). Genes: Rahaq2_3452 (H2IZK8)
  a 1,2-diacyl-sn-glycero-3-phospho-(1'-sn-glycero-3'-phosphate) + H2O = a 1,2-diacyl-sn-glycero-3-phospho-(1'-sn-glycerol) + phosphate [RHEA:33751]
